Organism: Nitrosomonas cryotolerans ATCC 49181. Proteins placed by automatic annotation (unreviewed entries).

Member: acyl phosphate:glycerol-3-phosphate acyltransferase (EC 2.3.1.275). Genes: plsY (SAMN02743940_0594, A0A1N6G8B7)
  an acyl phosphate + sn-glycerol 3-phosphate = a 1-acyl-sn-glycero-3-phosphate + phosphate [RHEA:34075]
Member: phosphate acyltransferase (EC 2.3.1.274). Genes: plsX (SAMN02743940_0739, A0A1N6GK78)
  a fatty acyl-[ACP] + phosphate = an acyl phosphate + holo-[ACP] [RHEA:42292]

Pathway: phospholipid metabolism (lipid metabolism) in Nitrosomonas cryotolerans ATCC 49181.
